One subsystem of AGORA2 Bifidobacterium boum DSM 20432, a genome-scale metabolic model of Bifidobacterium boum DSM 20432, version 2.01: 8 reactions and 6 genes.

1. Cytosine Deaminase, EC 3.5.4.1
   cytosine + H2O + H+ -> Ammonium + uracil  (cytosol)
   Genes: g.239935.CDS.1578 or g.239935.CDS.1075

2. Deoxycytidine Deaminase, EC 3.5.4.5
   Deoxycytidine + H2O + H+ -> Deoxyuridine + Ammonium  (cytosol)
   Genes: g.239935.CDS.283

3. Dihydropyrimidinase (5, 6-Dihydrouracil), EC 3.5.2.2
   5,6-dihydrouracil + H2O -> N-carbamoyl-beta-alaninate + H+  (cytosol)
   Genes: g.239935.CDS.374

4. Dihydropyrimidinase (Dihydrothymine), EC 3.5.2.2
   5,6-dihydrothymine + H2O -> 3-Ureidoisobutyrate + H+  (cytosol)
   Genes: g.239935.CDS.374

5. DUTP Diphosphatase, EC 3.6.1.-, 3.6.1.23, 3.6.1.9
   dUTP + H2O -> dUMP + H+ + Diphosphate  (cytosol)
   Genes: g.239935.CDS.380 or g.239935.CDS.919

6. 5-Methylcytosine aminohydrolase, EC 3.5.4.1
   5-Methylcytosine + H2O + H+ -> Ammonium + Thymine  (cytosol)
   Genes: g.239935.CDS.1578 or g.239935.CDS.1075

7. 5-Nucleotidase (CMP), EC 3.1.3.5, 3.1.3.91
   CMP + H2O -> Cytidine + phosphate  (cytosol)

8. Cytidine Deaminase, EC 3.5.4.5
   Cytidine + H2O + H+ -> Ammonium + Uridine  (cytosol)
   Genes: g.239935.CDS.283

Subsystem: Pyrimidine catabolism